Organism: Aquilegia oxysepala
Source: MapMan bin assignment (PLAZA 5.0)

Genes assigned to this bin (1):
- Aqoxy6G00496

MapMan bin: Phytohormone action > brassinosteroid > perception and signal transduction > receptor complex > co-receptor protein kinase (BAK/SERK)
Identifier: 11.3.2.1.2
Parent bin: Phytohormone action > brassinosteroid > perception and signal transduction > receptor complex
